Organism: Streptomyces davaonensis JCM 4913. Proteins placed by automatic annotation (unreviewed entries).

Sub-pathway: pyridoxal 5'-phosphate from pyridoxine 5'-phosphate
Step 1 of 1: pyridoxal 5'-phosphate synthase (EC 1.4.3.5). Genes: pdxH (BN159_4953, K4R8A2)
  pyridoxine 5'-phosphate + O2 = pyridoxal 5'-phosphate + H2O2 [RHEA:15149]
  pyridoxamine 5'-phosphate + O2 + H2O = pyridoxal 5'-phosphate + H2O2 + NH4(+) [RHEA:15817]

Pathway: pyridoxal 5'-phosphate salvage (cofactor metabolism) in Streptomyces davaonensis JCM 4913.
